Organism: Lentibacillus halodurans. Proteins placed by automatic annotation (unreviewed entries).

Member: thymidylate synthase (EC 2.1.1.45). Genes: thyA (SAMN04488072_101364, A0A1I0VF55)
  dUMP + (6R)-5,10-methylene-5,6,7,8-tetrahydrofolate = 7,8-dihydrofolate + dTMP [RHEA:12104]

Pathway: dTTP biosynthesis (pyrimidine metabolism) in Lentibacillus halodurans.
